EMBL GEMs Inquilinus limosus: Aromatic Compounds Degradation, B Ketoadipate pathway
Organism: Inquilinus limosus
11 reactions and 15 genes.
The model file names no subsystems; reactions are grouped by the subsystem or pathway that their identifiers have in BiGG, VMH, KEGG or MetaCyc, so a group may be only a fragment of its pathway.

reaction | equation | compartment | EC | gene rule | PMID
4 hydroxybenzoate NADPHoxygen oxidoreductase  3 hydroxylating | 4-Hydroxybenzoate + H+ + Nicotinamide adenine dinucleotide phosphate - reduced + O2 => H2O + Nicotinamide adenine dinucleotide phosphate + 3,4-Dihydroxybenzoate | cytosol | 1.14.13.33 | WP_088153492.1 | -
Protocatechuate 3 4 dioxygenase | O2 + 3,4-Dihydroxybenzoate => 2 H+ + Cis,cis-Butadiene-1,2,4-tricarboxylate | cytosol | 1.13.11.3 | WP_088152996.1 and WP_088152997.1 | -
MUCCY kt | H+ + Cis,cis-Butadiene-1,2,4-tricarboxylate => 4-Carboxymuconolactone | cytosol | 5.5.1.2 | WP_088149284.1 | -
4CMLCL kt | H+ + 4-Carboxymuconolactone => CO2 + 5-Oxo-4,5-dihydrofuran-2-acetate | cytosol | 4.1.1.44 | WP_088152995.1 | -
Mucolactone isomerase | Mucolactone <=> 5-Oxo-4,5-dihydrofuran-2-acetate | cytosol | 5.3.3.4 | WP_088153812.1 | -
3-oxoadipate enol-lactone hydrolase | H2O + 5-Oxo-4,5-dihydrofuran-2-acetate => H+ + 3-Oxoadipate | cytosol | 3.1.1.24 | WP_088152754.1 or WP_088153992.1 | -
Benzoate 1,2-dioxygenase | H+ + Nicotinamide adenine dinucleotide - reduced + O2 + Benzoate => Nicotinamide adenine dinucleotide + Cis-1,2-Dihydroxycyclohexa-3,5-diene-1-carboxylate | cytosol | 1.14.12.10 | (WP_088153819.1 and WP_088153821.1) or (WP_088153819.1 and WP_088153821.1 and WP_088153823.1) | -
1,2-dihydrodihydroxybenzoate dehydrogenase | Nicotinamide adenine dinucleotide + Cis-1,2-Dihydroxycyclohexa-3,5-diene-1-carboxylate => CO2 + Nicotinamide adenine dinucleotide - reduced + Catechol | cytosol | 1.3.1.25 | WP_088153817.1 | -
Catechol 1,2-dioxygenase; | O2 + Catechol => 2 H+ + Cis,cis-Muconate | cytosol | 1.13.11.1 | WP_088153816.1 | -
Muconate cycloisomerase | H+ + Cis,cis-Muconate <=> Mucolactone | cytosol | 5.5.1.1 | WP_088153814.1 | -
Dehydroshikimate dehydratase | 3-Dehydroshikimate => H2O + 3,4-Dihydroxybenzoate | cytosol | 4.2.1.118 | WP_088149293.1 | -

Genes: WP_088152995.1, WP_088153492.1, WP_088153819.1, WP_088153821.1, WP_088153823.1, WP_088153817.1, WP_088153816.1, WP_088149293.1, WP_088153814.1, WP_088149284.1, WP_088153812.1, WP_088152754.1, WP_088153992.1, WP_088152996.1, WP_088152997.1